GMP biosynthesis via salvage pathway in Vibrio ezurae NBRC 102218

Class: Purine metabolism. Proteins placed by automatic annotation (unreviewed entries).

Sub-pathway: GMP from guanine
Step 1 of 1: hypoxanthine phosphoribosyltransferase (EC 2.4.2.8); xanthine phosphoribosyltransferase (EC 2.4.2.22). Genes: gpt (VEZ01S_01_01600, U3AEP4)
  GMP + diphosphate = guanine + 5-phospho-alpha-D-ribose 1-diphosphate [RHEA:25424]
  IMP + diphosphate = hypoxanthine + 5-phospho-alpha-D-ribose 1-diphosphate [RHEA:17973]
  XMP + diphosphate = xanthine + 5-phospho-alpha-D-ribose 1-diphosphate [RHEA:10800]

Not placed at a step:
Member: inosine kinase (EC 2.7.1.73). Genes: gsk (VEZ01S_10_00130, U3B041)
  inosine + ATP = IMP + ADP + H(+) [RHEA:21140]
  guanosine + ATP = GMP + ADP + H(+) [RHEA:27710]
Member: inosine kinase (EC 2.7.1.73). Genes: gsk (VEZ01S_20_01180, U3B1K1)
  guanosine + ATP = GMP + ADP + H(+) [RHEA:27710]
  inosine + ATP = IMP + ADP + H(+) [RHEA:21140]
